Organism: Jeotgalibacillus campisalis. Proteins placed by automatic annotation (unreviewed entries).

Member: 3-hydroxyacyl-CoA dehydrogenase (EC 1.1.1.35). Genes: KR50_32410 (A0A0C2VGS5)
  a (3S)-3-hydroxyacyl-CoA + NAD(+) = a 3-oxoacyl-CoA + NADH + H(+) [RHEA:22432]

Pathway: fatty acid beta-oxidation (lipid metabolism) in Jeotgalibacillus campisalis.
